Cbx3
Organism: Rattus norvegicus (translated from human by orthology)
Evidence: text mining, prediction, high-throughput screens or automatic expansion of pathway diagrams; not curated as such by hand
Identifier: Q5RJK5

Text-mined or predicted regulation:
Phosphorylation at Ser93 by Pim1 [REACH, Sparser; PMID 25040935]; Prkacb [KEA; PMID 17570479]
Phosphorylation at Ser95 by Csnk2a2 [KEA; PMID 17570479]